Organism: Yersinia ruckeri. Proteins placed by automatic annotation (unreviewed entries).

Member: N-acetylglucosamine kinase (EC 2.7.1.59). Genes: nagK (NCTC10476_00638, A0A085UA55)
  N-acetyl-D-glucosamine + ATP = N-acetyl-D-glucosamine 6-phosphate + ADP + H(+) [RHEA:17417]
Member: anhydro-N-acetylmuramic acid kinase (EC 2.7.1.170). Genes: anmK (NCTC10476_00258, A0A0A8VI43)
  1,6-anhydro-N-acetyl-beta-muramate + ATP + H2O = N-acetyl-D-muramate 6-phosphate + ADP + H(+) [RHEA:24952]
Member: N-acetylmuramic acid 6-phosphate etherase (EC 4.2.1.126). Genes: murQ (NCTC10476_02989, A0A085UA98)
  N-acetyl-D-muramate 6-phosphate + H2O = N-acetyl-D-glucosamine 6-phosphate + (R)-lactate [RHEA:26410]
Member: UDP-N-acetylmuramate L-alanyl-gamma-D-glutamyl-meso-2,6-diaminoheptanedioate ligase (EC 6.3.2.45). Genes: mpl (NCTC10476_01679, A0A085U9C3)
  UDP-N-acetyl-alpha-D-muramate + L-alanyl-gamma-D-glutamyl-meso-2,6-diaminopimelate + ATP = UDP-N-acetyl-alpha-D-muramoyl-L-alanyl-gamma-D-glutamyl-meso-2,6-diaminopimelate + ADP + phosphate + H(+) [RHEA:29563]
Other members. Genes: bglX1 (NCTC10476_00646, A0A380QM31)

Pathway: peptidoglycan recycling (cell wall biogenesis) in Yersinia ruckeri.
